AP5M1: predicted functional interactions
Reactome functional interaction network. Organism: Homo sapiens.

- AP5M1 has a predicted functional interaction (classifier score) with AP3M2 (0.89), AP5B1 (0.91), PLEKHA8 (0.88).